Organism: Soehngenia longivitae. Proteins placed by automatic annotation (unreviewed entries).

Sub-pathway: FAD from FMN
Step 1 of 1: FAD synthase (EC 2.7.7.2); riboflavin kinase (EC 2.7.1.26). Genes: E4100_07200 (A0A4Z0D5G5)
  FMN + ATP + H(+) = FAD + diphosphate [RHEA:17237]
  riboflavin + ATP = FMN + ADP + H(+) [RHEA:14357]

Pathway: FAD biosynthesis (cofactor biosynthesis) in Soehngenia longivitae.
